Organism: Bifidobacterium platyrrhinorum. Proteins placed by automatic annotation (unreviewed entries).

Sub-pathway: L-leucine from 3-methyl-2-oxobutanoate
Step 1 of 4: 2-isopropylmalate synthase (EC 2.3.3.13). Genes: leuA (GFD21_06160, A0A6L9SS23)
  3-methyl-2-oxobutanoate + acetyl-CoA + H2O = (2S)-2-isopropylmalate + CoA + H(+) [RHEA:21524]
Step 2 of 4: 3-isopropylmalate dehydratase (EC 4.2.1.33). Genes: leuD (GFD21_10785, A0A6L9SUE5), leuC (GFD21_10790, A0A6L9SUM5)
  (2R,3S)-3-isopropylmalate = (2S)-2-isopropylmalate [RHEA:32287]
Step 3 of 4: 3-isopropylmalate dehydrogenase (EC 1.1.1.85). Genes: leuB (GFD21_05145, A0A6L9SRJ8)
  (2R,3S)-3-isopropylmalate + NAD(+) = 4-methyl-2-oxopentanoate + CO2 + NADH [RHEA:32271]
Step 4 of 4: branched-chain-amino-acid transaminase (EC 2.6.1.42). Genes: GFD21_06870 (A0A6L9STY5)
  L-valine + 2-oxoglutarate = 3-methyl-2-oxobutanoate + L-glutamate [RHEA:24813]
  L-isoleucine + 2-oxoglutarate = (S)-3-methyl-2-oxopentanoate + L-glutamate [RHEA:24801]
  L-leucine + 2-oxoglutarate = 4-methyl-2-oxopentanoate + L-glutamate [RHEA:18321]

Pathway: L-leucine biosynthesis (amino-acid biosynthesis) in Bifidobacterium platyrrhinorum.
